Organism: Schaedlerella arabinosiphila. Proteins placed by automatic annotation (unreviewed entries).

Sub-pathway: L-histidine from 5-phospho-alpha-D-ribose 1-diphosphate
Step 1 of 9: ATP phosphoribosyltransferase (EC 2.4.2.17). Genes: hisG (EBB54_11410, N2AH36)
  1-(5-phospho-beta-D-ribosyl)-ATP + diphosphate = 5-phospho-alpha-D-ribose 1-diphosphate + ATP [RHEA:18473]
Step 3 of 9: phosphoribosyl-AMP cyclohydrolase (EC 3.5.4.19); phosphoribosyl-ATP diphosphatase (EC 3.6.1.31). Genes: hisI (EBB54_11395, A0A426DGB7)
  1-(5-phospho-beta-D-ribosyl)-5'-AMP + H2O = 1-(5-phospho-beta-D-ribosyl)-5-[(5-phospho-beta-D-ribosylamino)methylideneamino]imidazole-4-carboxamide [RHEA:20049]
  1-(5-phospho-beta-D-ribosyl)-ATP + H2O = 1-(5-phospho-beta-D-ribosyl)-5'-AMP + diphosphate + H(+) [RHEA:22828]
Step 5 of 9: imidazole glycerol-phosphate synthase (EC 4.3.2.10). Genes: hisF (EBB54_00815, A0A426DQY5)
  5-[(5-phospho-1-deoxy-D-ribulos-1-ylimino)methylamino]-1-(5-phospho-beta-D-ribosyl)imidazole-4-carboxamide + L-glutamine = D-erythro-1-(imidazol-4-yl)glycerol 3-phosphate + 5-amino-1-(5-phospho-beta-D-ribosyl)imidazole-4-carboxamide + L-glutamate + H(+) [RHEA:24793]
Step 5 of 9: imidazole glycerol-phosphate synthase (EC 4.3.2.10); glutaminase (EC 3.5.1.2). Genes: hisH (EBB54_00810, A0A426DBE0)
  5-[(5-phospho-1-deoxy-D-ribulos-1-ylimino)methylamino]-1-(5-phospho-beta-D-ribosyl)imidazole-4-carboxamide + L-glutamine = D-erythro-1-(imidazol-4-yl)glycerol 3-phosphate + 5-amino-1-(5-phospho-beta-D-ribosyl)imidazole-4-carboxamide + L-glutamate + H(+) [RHEA:24793]
  L-glutamine + H2O = L-glutamate + NH4(+) [RHEA:15889]
Step 6 of 9: imidazoleglycerol-phosphate dehydratase (EC 4.2.1.19). Genes: hisB (EBB54_11400, A0A426DGN7)
  D-erythro-1-(imidazol-4-yl)glycerol 3-phosphate = 3-(imidazol-4-yl)-2-oxopropyl phosphate + H2O [RHEA:11040]
Step 7 of 9: histidinol-phosphate transaminase (EC 2.6.1.9). Genes: hisC (EBB54_08465, A0A426DF72)
  L-histidinol phosphate + 2-oxoglutarate = 3-(imidazol-4-yl)-2-oxopropyl phosphate + L-glutamate [RHEA:23744]
Step 8 of 9: histidinol-phosphatase (EC 3.1.3.15). Genes: EBB54_07315 (A0A426DEN0)
  L-histidinol phosphate + H2O = L-histidinol + phosphate [RHEA:14465]
Step 9 of 9: histidinol dehydrogenase (EC 1.1.1.23). Genes: hisD (EBB54_11405, A0A3R8KZR4)
  L-histidinol + 2 NAD(+) + H2O = L-histidine + 2 NADH + 3 H(+) [RHEA:20641]

Not placed at a step:
Other members. Genes: hisZ (EBB54_11415, A0A426DGR9)

Pathway: L-histidine biosynthesis (amino-acid biosynthesis) in Schaedlerella arabinosiphila.
